MapMan bin: Protein modification > phosphorylation > protein aspartate phosphatase superfamily > FCP phosphatase families > subcluster H/CPL3-4 phosphatase
Species: Avicennia marina
Database: MapMan bin assignment (PLAZA 5.0)
Identifier: 18.4.26.1.6
Parent bin: Protein modification > phosphorylation > protein aspartate phosphatase superfamily > FCP phosphatase families

Genes assigned to this bin (3):
- MSTRG.3375
- MSTRG.26284
- MSTRG.13303
